Organism: Haloarchaeobius iranensis. Proteins placed by automatic annotation (unreviewed entries).

Sub-pathway: L-homoserine from L-aspartate
Step 1 of 3: aspartate kinase (EC 2.7.2.4). Genes: SAMN05192554_101145 (A0A1G9SH21)
  L-aspartate + ATP = 4-phospho-L-aspartate + ADP [RHEA:23776]

Sub-pathway: O-acetyl-L-homoserine from L-homoserine
Step 1 of 1: homoserine O-acetyltransferase (EC 2.3.1.31). Genes: metXA (SAMN05192554_10698, A0A1G9VG19)
  L-homoserine + acetyl-CoA = O-acetyl-L-homoserine + CoA [RHEA:13701]

Not placed at a step:
Other members. Genes: SAMN05192554_1117 (A0A1G9XKD5)

Pathway: L-methionine biosynthesis via de novo pathway (amino-acid biosynthesis) in Haloarchaeobius iranensis.
